A KEGG organism pathway
Organism: Elizabethkingia meningoseptica (Prokaryotes > Bacteria > Bacteroidota > Elizabethkingia)
The steps and any description are KEGG's general ones. This genome's genes are matched to them by orthology.

## Genes
BBD33_06670: undecaprenyl-phosphate alpha-N-acetylglucosaminyl 1-phosphate transferase [K02851; EC 2.7.8.33, 2.7.8.35]
BBD33_09880: alginate O-acetyltransferase [K19294]
BBD33_06695: serine acetyltransferase [K00640; EC 2.3.1.30]
BBD33_07060: serine acetyltransferase [K00640; EC 2.3.1.30]
BBD33_06715: hypothetical protein [K16568]

The pathway described above: Exopolysaccharide biosynthesis - Elizabethkingia meningoseptica
KEGG pathway emg00543
Class: Metabolism > Glycan biosynthesis and metabolism
